G-protein mediated events

Organism: Caenorhabditis elegans
Source: Reactome R-CEL-112040

Inferred computationally, by protein orthology, from the curated human pathway; names of forms and residue numbers follow that pathway's proteins.

Part of: Opioid Signalling
Contains the pathways:
- Adenylate cyclase activating pathway
- Adenylate cyclase inhibitory pathway
- PLC beta mediated events

References, PMID: 9218123, 9422713

Members (sub-pathways included) (27): B0563.7, T09B4.4, acy-1, acy-2, acy-3, acy-4, cal-1, cal-2, cal-3, cal-4, ckk-1, egl-30, egl-8, gpa-16, gpa-18, gpa-4, gpa-5, gpa-6, grk-2, gsa-1, kin-1, kin-2, pat-10, pde-1, pkc-2, tnc-2, tpa-1